Organism: Scapholeberis mucronata. Proteins placed by automatic annotation (unreviewed entries).

Sub-pathway: UDP-alpha-D-glucuronate from UDP-alpha-D-glucose
Step 1 of 1: UDP-glucose 6-dehydrogenase (EC 1.1.1.22). Genes: EOG090X03RJ (A0A4Y7NJX4)
  UDP-alpha-D-glucose + 2 NAD(+) + H2O = UDP-alpha-D-glucuronate + 2 NADH + 3 H(+) [RHEA:23596]

Pathway: UDP-alpha-D-glucuronate biosynthesis (nucleotide-sugar biosynthesis) in Scapholeberis mucronata.
